Gravitropism under normal or artificial gravity environments

Organism: Selaginella moellendorffii
Source: Plant Reactome R-SMO-9826798; GO: gravitropism (GO:0009630)

Inferred computationally, by protein orthology, from the curated rice pathway; names of forms and residue numbers follow that pathway's proteins.

Part of: Responses to stimuli: abiotic stimuli and stresses
Child pathways:
- Regulation of seed germination and coleoptile growth under submergence and normal gravity environment
- Root gravitropism
- Shoot gravitropism: development, growth, and architecture of shoot in response to gravity

Participating genes (sub-pathways included) (95): CKX1-1, CKX1-2, CYP711A17, GBSS, LOC9628964, LOC9629067, LOC9629150, LOC9630805, LOC9630861, LOC9631166, LOC9631296, LOC9631548, LOC9631954, LOC9632119, LOC9632805, LOC9632808, LOC9632963, LOC9633798, LOC9633881, LOC9634376, LOC9634553, LOC9634650, LOC9634665, LOC9636702, LOC9637297, LOC9638157, LOC9638617, LOC9639043, LOC9639361, LOC9639371, LOC9639654, LOC9640936, LOC9641098, LOC9641402, LOC9641791, LOC9642801, LOC9643979, LOC9644539, LOC9644540, LOC9644735, LOC9645462, LOC9645667, LOC9647139, LOC9648259, LOC9648821, LOC9648846, LOC9649541, LOC9650424, LOC9651355, LOC9651422, LOC9652776, LOC9653829, LOC9653889, LOC9654959, LOC9654997, LOC9655812, LOC9656384, LOC9656510, LOC9656513, LOC9656906, LOC9656962, LOC9657121, LOC9657286, LOC9657435, LOC9657448, LOC9657870, LOC9658486, LOC9659051, LOC9659737, LOC9659839, LOC9660761, LOC9660877, LOC9661893, LOC9662031, LOC9662338, LOC9662463, LOC9663215, LOC9663507, MAX1-2, MAX2-1, MAX2-2, MAX4-1, MAX4-2, PIN1-1, PIN4-1, PIN5-2, SELMODRAFT_110104, SELMODRAFT_133669, SELMODRAFT_408534, SELMODRAFT_437348, SS1, SS3, TPLa-1, TPLb-1, TPLb-2
Oryza sativa Japonica Group genes: RBOHE, RBOHF